Phaeobacter inhibens P57

Carbohydrate-active enzymes of this genome, by CAZy family (locus or protein name [GenBank protein]).
Taxonomy ID: 221822
Lineage: cellular organisms; Bacteria; Pseudomonadati; Pseudomonadota; Alphaproteobacteria; Rhodobacterales; Roseobacteraceae; Phaeobacter
Glycoside Hydrolases (GH) in 23 proteins; GlycosylTransferases (GT) in 55 proteins; Carbohydrate Esterases (CE) in 4 proteins; Carbohydrate-Binding Modules (CBM) in 4 proteins

GH1 (1): PhaeoP57_00761 (BglA) [AUQ81719.1]
GH3 (1): PhaeoP57_01103 [AUQ82047.1]
GH13 (1): PhaeoP57_00766 (AglA) [AUQ81724.1]
GH16 (1): PhaeoP57_03524 [AUQ84393.1]
GH18+CE4+GT2 (1): PhaeoP57_00141 [AUQ81109.1]
GH23 (4): PhaeoP57_01807 [AUQ82737.1]; PhaeoP57_01404 [AUQ82340.1]; PhaeoP57_00591 [AUQ81551.1]; PhaeoP57_02723 [AUQ83618.1]
GH25 (1): PhaeoP57_02832 [AUQ83726.1]
GH36 (1): PhaeoP57_00713 (RafA) [AUQ81672.1]
GH42 (1): PhaeoP57_00707 (BgaB) [AUQ81666.1]
GH102 (1): PhaeoP57_03390 [AUQ84263.1]
GH103 (5): PhaeoP57_03599 [AUQ84468.1]; PhaeoP57_03587 [AUQ84456.1]; PhaeoP57_03047 [AUQ83933.1]; PhaeoP57_01240 [AUQ82180.1]; PhaeoP57_03515 [AUQ84384.1]
GH108 (1): PhaeoP57_01696 [AUQ82626.1]
GH186 (1): PhaeoP57_01221 (MdoG) [AUQ82161.1]
GH188 (1): PhaeoP57_01296 [AUQ82235.1]
GHnc (2): PhaeoP57_03439 [AUQ84311.1]; PhaeoP57_03200 [AUQ84077.1]
GT1 (2): PhaeoP57_00400 [AUQ81363.1]; PhaeoP57_00404 [AUQ81367.1]
GT2 (16): PhaeoP57_03532 [AUQ84401.1]; PhaeoP57_03786 [AUQ84654.1]; PhaeoP57_03531 [AUQ84400.1]; PhaeoP57_03527 [AUQ84396.1]; PhaeoP57_03526 [AUQ84395.1]; PhaeoP57_03780 [AUQ84648.1]; PhaeoP57_00508 [AUQ81468.1]; PhaeoP57_00513 [AUQ81473.1]; PhaeoP57_02619 [AUQ83520.1]; PhaeoP57_00639 [AUQ81599.1]; PhaeoP57_01220 (MdoH) [AUQ82160.1]; PhaeoP57_00191 [AUQ81157.1]; PhaeoP57_00503 [AUQ81463.1]; PhaeoP57_00481 [AUQ81441.1]; PhaeoP57_00512 [AUQ81472.1]; PhaeoP57_01643 [AUQ82575.1]
GT4 (6): PhaeoP57_03787 [AUQ84655.1]; PhaeoP57_03816 [AUQ84684.1]; PhaeoP57_00402 (fragment) [AUQ81365.1]; PhaeoP57_00403 (WcaL) [AUQ81366.1]; PhaeoP57_00999 (LpcC) [AUQ81944.1]; PhaeoP57_00502 [AUQ81462.1]
GT11 (1): PhaeoP57_03175 [AUQ84052.1]
GT14 (2): PhaeoP57_02779 [AUQ83674.1]; PhaeoP57_03463 [AUQ84335.1]
GT19 (1): PhaeoP57_01424 (LpxB) [AUQ82360.1]
GT25 (1): PhaeoP57_03170 [AUQ84047.1]
GT26 (1): PhaeoP57_00511 (fragment) [AUQ81471.1]
GT28 (1): PhaeoP57_00943 (MurG) [AUQ81888.1]
GT30 (2): PhaeoP57_03219 [AUQ84096.1]; PhaeoP57_01000 (WaaA) [AUQ81945.1]
GT32+GTnc (1): PhaeoP57_02187 [AUQ83103.1]
GT41 (3): PhaeoP57_01540 [AUQ82475.1]; PhaeoP57_01735 [AUQ82665.1]; PhaeoP57_02993 [AUQ83880.1]
GT51 (5): PhaeoP57_00082 [AUQ81050.1]; PhaeoP57_02766 [AUQ83661.1]; PhaeoP57_03480 [AUQ84350.1]; PhaeoP57_01971 (Mrca_2) [AUQ82896.1]; PhaeoP57_01954 (Mrca_1) [AUQ82879.1]
GT107+GT107 (1): PhaeoP57_00869 (KpsC) [AUQ81822.1]
GT119 (2): PhaeoP57_02483 (MrdB) [AUQ83389.1]; PhaeoP57_00942 (FtsW) [AUQ81887.1]
GTnc (8): PhaeoP57_03677 [AUQ84545.1]; PhaeoP57_03533 (ExoL) [AUQ84402.1]; PhaeoP57_03314 [AUQ84187.1]; PhaeoP57_02339 [AUQ83252.1]; PhaeoP57_03462 [AUQ84334.1]; PhaeoP57_01078 [AUQ82023.1]; PhaeoP57_02188 [AUQ83104.1]; PhaeoP57_01168 [AUQ82108.1]
CE4 (1): PhaeoP57_00520 [AUQ81480.1]
CE9 (1): PhaeoP57_02623 (NagA) [AUQ83524.1]
CE11 (1): PhaeoP57_00952 (LpxC) [AUQ81897.1]
CBM50 (3): PhaeoP57_00030 [AUQ81004.1]; PhaeoP57_01874 [AUQ82801.1]; PhaeoP57_00029 [AUQ81003.1]
CBM50+CBM50 (1): PhaeoP57_01058 [AUQ82003.1]